# Arginine and proline metabolism - Enterococcus cecorum
KEGG pathway ecec00330
Organism: Enterococcus cecorum (Prokaryotes > Bacteria > Bacilli > Enterococcus)
Genes are placed on KEGG's reference pathway by orthology. The organism may not use every step.
Class: Metabolism > Amino acid metabolism

Proline biosynthesis, glutamate => proline (module M00015, complete in this genome)
Step 1: L-Glutamate => L-Glutamyl 5-phosphate. ATP + L-Glutamate <=> ADP + L-Glutamyl 5-phosphate (R00239, EC 2.7.2.11). Catalysed by glutamate 5-kinase: proB (NCTC12421_00052).
Step 2: L-Glutamyl 5-phosphate => L-Glutamate 5-semialdehyde. L-Glutamate 5-semialdehyde + Orthophosphate + NADP+ <=> L-Glutamyl 5-phosphate + NADPH + H+ (R03313, EC 1.2.1.41). Catalysed by glutamate-5-semialdehyde dehydrogenase: proA (NCTC12421_00051).
Step 3: L-Glutamate 5-semialdehyde <=> (S)-1-Pyrroline-5-carboxylate. L-Glutamate 5-semialdehyde <=> (S)-1-Pyrroline-5-carboxylate + H2O (R03314). Non-enzymatic.
Step 4: (S)-1-Pyrroline-5-carboxylate <=> L-Proline. L-Proline + NADP+ <=> (S)-1-Pyrroline-5-carboxylate + NADPH + H+ (R01251, EC 1.5.1.2). Catalysed by pyrroline-5-carboxylate reductase: proC (NCTC12421_01120).

Polyamine biosynthesis, arginine => agmatine => putrescine => spermidine (module M00133, partly present)
Step 1: L-Arginine => Agmatine. L-Arginine <=> Agmatine + CO2 (R00566, EC 4.1.1.19). Catalysed by arginine decarboxylase: speA (NCTC12421_00666).
Step 2: Agmatine => Putrescine. Agmatine + H2O <=> Putrescine + Urea (R01157, EC 3.5.3.11). Catalysed by agmatinase: speB (NCTC12421_00668), rocF (NCTC12421_02256).
Step 3: New starting compound: S-Adenosyl-L-methionine => S-Adenosylmethioninamine. Reaction R00178. No gene is listed for this step.
Step 4: S-Adenosylmethioninamine + Putrescine => Spermidine. S-Adenosylmethioninamine + Putrescine <=> 5'-Methylthioadenosine + Spermidine (R01920, EC 2.5.1.16). Catalysed by spermidine synthase: speE (NCTC12421_00667).

Further reactions
  (S)-1-Pyrroline-5-carboxylate <=> L-Proline. L-Proline + NAD+ <=> (S)-1-Pyrroline-5-carboxylate + NADH + H+ (R01248, EC 1.5.1.2). Catalysed by pyrroline-5-carboxylate reductase: proC.
  4-Guanidinobutanamide => 4-Guanidinobutanoate. 4-Guanidinobutanamide + H2O <=> 4-Guanidinobutanoate + Ammonia (R03180, EC 3.5.1.4). Catalysed by amidase: nylA (NCTC12421_01414).
  L-1-Pyrroline-3-hydroxy-5-carboxylate => Hydroxyproline. Hydroxyproline + NAD+ <=> L-1-Pyrroline-3-hydroxy-5-carboxylate + NADH + H+ (R03291, EC 1.5.1.2). Catalysed by pyrroline-5-carboxylate reductase: proC.
  L-1-Pyrroline-3-hydroxy-5-carboxylate => Hydroxyproline. Hydroxyproline + NADP+ <=> L-1-Pyrroline-3-hydroxy-5-carboxylate + NADPH + H+ (R03293, EC 1.5.1.2). Catalysed by pyrroline-5-carboxylate reductase: proC.

Modules complete in this genome
  Proline biosynthesis, glutamate => proline (M00015)
